Organism: Davidia involucrata
Source: MapMan bin assignment (PLAZA 5.0)

Genes assigned to this bin (2):
- Dinv37711
- Dinv37713

MapMan bin: Secondary metabolism > phenolics > flavonoid biosynthesis > anthocyanidins > anthocyanidin synthase
Identifier: 9.2.2.10.2
Parent bin: Secondary metabolism > phenolics > flavonoid biosynthesis > anthocyanidins
